A KEGG organism pathway
Organism: Verrucosispora sp. NA02020 (Prokaryotes > Bacteria > Actinomycetota > Micromonospora)
Projected from a reference pathway through KEGG orthologs, so not all of it need apply to this organism.

[Reaction sequence 1]
1. D-Glucose 1-phosphate => dTDP-glucose. dTTP + D-Glucose 1-phosphate <=> Diphosphate + dTDP-glucose (R02328, EC 2.7.7.24). Catalysed by glucose-1-phosphate thymidylyltransferase: rfbA (HUT12_17050).
2. dTDP-glucose => dTDP-4-oxo-6-deoxy-D-glucose. dTDP-glucose <=> dTDP-4-oxo-6-deoxy-D-glucose + H2O (R06513, EC 4.2.1.46). Catalysed by dTDP-glucose 4,6-dehydratase: rfbB (HUT12_17045), HUT12_31675.
3. dTDP-4-oxo-6-deoxy-D-glucose <=> dTDP-4-dehydro-beta-L-rhamnose (R06514, EC 5.1.3.13). Catalysed by dTDP-4-dehydrorhamnose 3,5-epimerase: HUT12_17055.
4. dTDP-4-dehydro-beta-L-rhamnose => dTDP-L-rhamnose. dTDP-L-rhamnose + NADP+ <=> dTDP-4-dehydro-beta-L-rhamnose + NADPH + H+ (R02777, EC 1.1.1.133). Catalysed by dTDP-4-dehydrorhamnose reductase: HUT12_10135, rfbD (HUT12_17040).

[Reaction sequence 2]
1. D-Fructose 6-phosphate => D-Mannose 6-phosphate. D-Mannose 6-phosphate <=> D-Fructose 6-phosphate (R00772, EC 5.3.1.8). Catalysed by mannose-6-phosphate isomerase: manA (HUT12_05810).
2. D-Mannose 6-phosphate <=> D-Mannose 1-phosphate (R01818, EC 5.4.2.8). Catalysed by phosphomannomutase: HUT12_04290, HUT12_05790.
3. D-Mannose 1-phosphate <=> GDP-mannose. GTP + D-Mannose 1-phosphate <=> Diphosphate + GDP-mannose (R00885, EC 2.7.7.13). Catalysed by mannose-1-phosphate guanylyltransferase: HUT12_05605.
4. GDP-mannose => GDP-4-dehydro-6-deoxy-D-mannose. GDP-mannose <=> GDP-4-dehydro-6-deoxy-D-mannose + H2O (R00888, EC 4.2.1.47). Catalysed by GDPmannose 4,6-dehydratase: gmd (HUT12_10075).
5. GDP-4-dehydro-6-deoxy-D-mannose => GDP-4-amino-4,6-dideoxy-alpha-D-mannose. GDP-4-amino-4,6-dideoxy-alpha-D-mannose + 2-Oxoglutarate <=> GDP-4-dehydro-6-deoxy-D-mannose + L-Glutamate (R10460, EC 2.6.1.102). Catalysed by perosamine synthetase: HUT12_10065.

[Reaction sequence 3 (genes listed for only part of it)]
1. Sedoheptulose 7-phosphate <=> D-glycero-beta-D-manno-Heptose 7-phosphate (R05645, EC 5.3.1.28). Catalysed by D-sedoheptulose 7-phosphate isomerase: HUT12_10465.
2. D-glycero-beta-D-manno-Heptose 7-phosphate => D-glycero-beta-D-manno-Heptose 1,7-bisphosphate. ATP + D-glycero-beta-D-manno-Heptose 7-phosphate <=> ADP + D-glycero-beta-D-manno-Heptose 1,7-bisphosphate (R05646, EC 2.7.1.167). Catalysed by D-beta-D-heptose 7-phosphate kinase / D-beta-D-heptose 1-phosphate adenosyltransferase: HUT12_10470.
3. D-glycero-beta-D-manno-Heptose 1,7-bisphosphate => D-glycero-beta-D-manno-Heptose 1-phosphate. Reaction R05647. No gene is listed for this step.
4. D-glycero-beta-D-manno-Heptose 1-phosphate => ADP-D-glycero-beta-D-manno-heptose. ATP + D-glycero-beta-D-manno-Heptose 1-phosphate <=> Diphosphate + ADP-D-glycero-beta-D-manno-heptose (R05644, EC 2.7.7.70). Catalysed by D-beta-D-heptose 7-phosphate kinase / D-beta-D-heptose 1-phosphate adenosyltransferase: HUT12_10470.
5. ADP-D-glycero-beta-D-manno-heptose => ADP-L-glycero-beta-D-manno-heptose. Reaction R05176. No gene is listed for this step.

[Reaction sequence 4 (genes listed for only part of it)]
1. UDP-N-acetyl-alpha-D-glucosamine => UDP-2-acetamido-2,6-dideoxy-beta-L-arabino-hexos-4-ulose. UDP-N-acetyl-alpha-D-glucosamine <=> UDP-2-acetamido-2,6-dideoxy-beta-L-arabino-hexos-4-ulose + H2O (R09697, EC 4.2.1.115). Catalysed by UDP-N-acetylglucosamine 4,6-dehydratase: pseB (HUT12_09855), HUT12_10140.
2. UDP-2-acetamido-2,6-dideoxy-beta-L-arabino-hexos-4-ulose => UDP-2-acetamido-2,6-dideoxy-beta-L-lyxo-4-hexulose. Reaction R12553. No gene is listed for this step.
3. UDP-2-acetamido-2,6-dideoxy-beta-L-lyxo-4-hexulose => UDP-2-acetamido-2,6-dideoxy-beta-L-talose. Reaction R12552. No gene is listed for this step.
4. UDP-2-acetamido-2,6-dideoxy-beta-L-talose <=> UDP-N-acetyl-beta-L-fucosamine (R10676, EC 5.1.3.28). Catalysed by UDP-N-acetyl-L-fucosamine synthase: wecB (HUT12_10085).

[Further reactions]
UDP-glucose => UDP-glucuronate. UDP-glucose + H2O + 2 NAD+ <=> UDP-glucuronate + 2 NADH + 2 H+ (R00286, EC 1.1.1.22). Catalysed by UDPglucose 6-dehydrogenase: HUT12_04840.
CDP-3,6-dideoxy-D-glucose <=> CDP-3,6-dideoxy-D-mannose (R04266, EC 5.1.3.10). Catalysed by CDP-paratose 2-epimerase: HUT12_00325.
UDP-N-acetyl-alpha-D-glucosamine => UDP-N-acetyl-2-amino-2-deoxy-D-glucuronate. UDP-N-acetyl-alpha-D-glucosamine + 2 NAD+ + H2O <=> UDP-N-acetyl-2-amino-2-deoxy-D-glucuronate + 2 NADH + 2 H+ (R00421, EC 1.1.1.136). Catalysed by UDP-N-acetyl-D-glucosamine dehydrogenase: HUT12_20365.
Sedoheptulose 7-phosphate <=> D-glycero-alpha-D-manno-Heptose 7-phosphate (R09769, EC 5.3.1.28). Catalysed by D-sedoheptulose 7-phosphate isomerase: HUT12_10465.
UDP-N-acetyl-alpha-D-glucosamine <=> UDP-N-acetyl-D-mannosamine (R00420, EC 5.1.3.14). Catalysed by UDP-N-acetylglucosamine 2-epimerase (non-hydrolysing): wecB (HUT12_25015).
D-Glucose 1-phosphate <=> UDP-glucose. UTP + D-Glucose 1-phosphate <=> Diphosphate + UDP-glucose (R00289, EC 2.7.7.9). Catalysed by UTP--glucose-1-phosphate uridylyltransferase: HUT12_03840.
N-Acetyl-alpha-D-glucosamine 1-phosphate => UDP-N-acetyl-alpha-D-glucosamine. UTP + N-Acetyl-alpha-D-glucosamine 1-phosphate <=> Diphosphate + UDP-N-acetyl-alpha-D-glucosamine (R00416, EC 2.7.7.23). Catalysed by bifunctional UDP-N-acetylglucosamine pyrophosphorylase / glucosamine-1-phosphate N-acetyltransferase: glmU (HUT12_04055).

[Compounds on the reference map, across all species]
UDP-glucose; UDP-N-acetyl-alpha-D-glucosamine; UDP-alpha-D-galactose; D-Fructose 6-phosphate; GDP-mannose; D-Glucose 1-phosphate; CMP-N-acetylneuraminate; UDP-glucuronate; UDP-N-acetyl-D-galactosamine; N-Acetylneuraminate; D-Mannose 6-phosphate; GDP-L-fucose; CDP-glucose; UDP-D-galacturonate; D-Mannose 1-phosphate; N-Acetyl-D-mannosamine; dTDP-4-dehydro-beta-L-rhamnose; dTDP-glucose; UDP-N-acetyl-D-mannosamine; CDP-4-dehydro-6-deoxy-D-glucose; GDP-4-dehydro-6-deoxy-D-mannose; CDP-abequose; UDP-L-iduronate; GDP-6-deoxy-D-talose; GDP-6-deoxy-D-mannose; dTDP-6-deoxy-beta-L-talose; dTDP-L-rhamnose; CDP-3,6-dideoxy-D-glucose; CDP-3,6-dideoxy-D-mannose; UDP-alpha-D-galactofuranose; dTDP-4-amino-4,6-dideoxy-D-glucose; CDP-4-dehydro-3,6-dideoxy-D-glucose; dTDP-4-amino-4,6-dideoxy-D-galactose; N-Acetyl-alpha-D-glucosamine 1-phosphate; UDP-N-acetyl-2-amino-2-deoxy-D-glucuronate; UDP-2-acetamido-4-dehydro-2,6-dideoxyglucose; UDP-2-acetamido-4-amino-2,4,6-trideoxy-alpha-D-glucose; dTDP-4-acetamido-4,6-dideoxy-D-glucose; UDP-N-acetyl-D-mannosaminouronate; dTDP-D-fucose; dTDP-4-oxo-6-deoxy-D-glucose; dTDP-3-oxo-6-deoxy-D-glucose; dTDP-3-amino-3,6-dideoxy-D-glucose; UDP-N-acetyl-D-galactosaminuronic acid; CDP-4-dehydro-3,6-dideoxy-D-glucose epimer; CDP-ascarylose; UDP-2,3-diacetamido-2,3-dideoxy-alpha-D-glucuronate; UDP-2,3-diacetamido-2,3-dideoxy-alpha-D-mannuronate; UDP-2-acetamido-2,6-dideoxy-beta-L-arabino-hexos-4-ulose; dTDP-3-amino-3,6-dideoxy-alpha-D-galactopyranose; dTDP-3-dehydro-6-deoxy-alpha-D-galactopyranose; UDP-4-amino-4,6-dideoxy-N-acetyl-beta-L-altrosamine; UDP-2,4-bis(acetamido)-2,4,6-trideoxy-beta-L-altropyranose; 2,4-Bis(acetamido)-2,4,6-trideoxy-beta-L-altropyranose; Pseudaminic acid; CMP-pseudaminic acid; dTDP-3-acetamido-3,6-dideoxy-alpha-D-galactopyranose; UDP-2-acetamido-3-amino-2,3-dideoxy-alpha-D-glucuronate; UDP-2-acetamido-2-deoxy-alpha-D-ribo-hex-3-uluronate; dTDP-4-acetamido-4,6-dideoxy-alpha-D-galactose; GDP-4-dehydro-3,6-dideoxy-alpha-D-mannose; GDP-beta-L-colitose; GDP-4-amino-4,6-dideoxy-alpha-D-mannose; GDP-4-acetamido-4,6-dideoxy-alpha-D-mannose; dTDP-alpha-D-fucofuranose; UDP-2-acetamido-2,6-dideoxy-beta-L-talose; UDP-2-acetamido-2,6-dideoxy-beta-L-lyxo-4-hexulose; UDP-N-acetyl-beta-L-fucosamine; UDP-2-acetamido-2-deoxy-alpha-D-galacturonamide; UDP-2,3-dideoxy-2-acetamido-3-acetamidino-alpha-D-mannuronic acid; UDP-2-acetamido-4-(D-alanylamino)-2,4,6-trideoxy-alpha-D-glucopyranose; UDP-2-acetamido-4-(D-alanylamino)-2,4,6-trideoxy-alpha-D-mannopyranose; 2-Acetamido-4-(D-alanylamino)-2,4,6-trideoxy-D-mannopyranose; 5-N-Acetyl-7-N-(D-alanyl)-legionaminic acid; CMP-5-N-acetyl-7-N-(D-alanyl)-legionaminic acid; UDP-2,4-diacetamido-2,4,6-trideoxy-beta-L-idose; UDP-2,4-diacetamido-2,4,6-trideoxy-beta-L-gulose; 2,4-Diacetamido-2,4,6-trideoxy-beta-L-gulose; 5,7-Diacetamido-3,5,7,9-tetradeoxy-L-glycero-D-galacto-non-2-ulosonic acid; CMP-5,7-diacetamido-3,5,7,9-tetradeoxy-L-glycero-D-galacto-non-2-ulosonic acid; dTDP-3-acetamido-3,6-dideoxy-alpha-D-glucose; UDP-2-acetamido-2,6-dideoxy-beta-L-mannose; UDP-2-acetamido-2,6-dideoxy-beta-L-glucose; UDP-2-acetamido-2,6-dideoxy-alpha-D-galactose; UDP-2-acetamido-2,6-dideoxy-alpha-D-glucose; UDP-2,6-dideoxy-2-acetamidino-beta-L-galactose; UDP-4-amino-4,6-dideoxy-N-acetyl-beta-L-idosamine; GDP-N-formyl-alpha-D-perosamine; UDP-2-acetamido-4-amino-2,4,6-trideoxy-D-galactose; UDP-2-acetamido-2-deoxy-L-altruronic acid

The pathway described above: O-Antigen nucleotide sugar biosynthesis - Verrucosispora sp. NA02020
KEGG pathway ver00541
Class: Metabolism > Glycan biosynthesis and metabolism

The O-antigen is a repetitive glycan polymer with a repeat unit of two to six sugar residues, and comprises the outermost and immunogenic domain of the lipopolysaccharide (map00540). Most of the sugar residues are derived from nucleotide sugars and the genes for their biosynthesis seem to be well conserved among Gram-negative bacterial species. They include UDP-sugars synthesized from Glc-1P via UDP-Glc or from GlcNAc-1P via UDP-GlcNAc, GDP-sugars synthesized from Fru-6P via GDP-Man, and dTDP-sugars and CDP-sugars synthesized from Glc-1P via dTDP-Glc and CDP-Glc, respectively. CMP-sugars are also synthesized from UDP-GlcNAc. The O-antigen nucleotide sugar biosynthesis genes often form gene clusters with glycosyltransferase genes and other processing genes such as for translocation and polymerization.

[Modules complete in this genome]
dTDP-L-Rha biosynthesis, Glc-1P => dTDP-L-Rha (M00793)
GDP-D-Rha4N biosynthesis, Fru-6P => GDP-D-Rha4N (M01006)
UDP-ManNAcA biosynthesis, UDP-GlcNAc => UDP-ManNAcA (M01014)

[Related pathways]
Amino sugar and nucleotide sugar metabolism
